MapMan bin: Vesicle trafficking > post-Golgi trafficking > vesicle tethering > GARP/EARP complexes > EARP-specific component Syndetin-like
Species: Calamus simplicifolius
Database: MapMan bin assignment (PLAZA 5.0)
Identifier: 22.3.4.8.5
Parent bin: Vesicle trafficking > post-Golgi trafficking > vesicle tethering > GARP/EARP complexes

Genes assigned to this bin (2):
- CALSI_Maker00021997
- CALSI_Maker00022008
